5-methoxycarbonylmethyl-2-thiouridine-tRNA biosynthesis in Volvox reticuliferus

Class: tRNA modification. Proteins placed by automatic annotation (unreviewed entries).

Member: molybdopterin synthase sulfurtransferase (EC 2.8.1.11); molybdopterin-synthase adenylyltransferase (EC 2.7.7.80). Genes: MOCS3 (Vretifemale_15516, A0A8J4D5B2)
  [molybdopterin-synthase sulfur-carrier protein]-C-terminal Gly-Gly-AMP + S-sulfanyl-L-cysteinyl-[cysteine desulfurase] + AH2 = [molybdopterin-synthase sulfur-carrier protein]-C-terminal-Gly-aminoethanethioate + L-cysteinyl-[cysteine desulfurase] + A + AMP + 2 H(+) [RHEA:48612]
  [molybdopterin-synthase sulfur-carrier protein]-C-terminal Gly-Gly + ATP + H(+) = [molybdopterin-synthase sulfur-carrier protein]-C-terminal Gly-Gly-AMP + diphosphate [RHEA:43616]
Member: tRNA carboxymethyluridine synthase (EC 2.3.1.311). Genes: Vretifemale_13656 (A0A8J4CN06)
  uridine(34) in tRNA + acetyl-CoA + S-adenosyl-L-methionine + H2O = 5-(carboxymethyl)uridine(34) in tRNA + 5'-deoxyadenosine + L-methionine + CoA + 2 H(+) [RHEA:61020]
Other members. Genes: Vretifemale_1685 (A0A8J4BXL2), Vretifemale_13787 (A0A8J4CNE6), Vretifemale_14655 (A0A8J4CTC3), Vretifemale_18055 (A0A8J4CWR4), Vretifemale_10841 (A0A8J4G213)
